MapMan bin: Secondary metabolism > phenolics > p-coumaroyl-CoA biosynthesis > phenylalanine ammonia lyase activity > substrate(PAL) adaptor of regulatory SCF ubiquitin ligase (SAGL1)
Species: Physcomitrium patens
Database: MapMan bin assignment (MapMan store resource 542)
Identifier: 9.2.1.1.3
Parent bin: Secondary metabolism > phenolics > p-coumaroyl-CoA biosynthesis > phenylalanine ammonia lyase activity

Genes assigned to this bin (2):
- pp3c8_9940v3.1
- pp3c2_13250v3.1
